Polypeptide chain elongation in Burkholderia diffusa

Class: Protein biosynthesis. Proteins placed by automatic annotation (unreviewed entries).

Other members. Genes: efp (BDI24065_02899, A0A6P2L5N9)
